Organism: Strigops habroptila. Proteins placed by automatic annotation (unreviewed entries).

Sub-pathway: nicotinamide D-ribonucleotide from 5-phospho-alpha-D-ribose 1-diphosphate and nicotinamide
Step 1 of 1: nicotinamide phosphoribosyltransferase (EC 2.4.2.12). Genes: NAMPT (A0A672UE74)
  beta-nicotinamide D-ribonucleotide + diphosphate = 5-phospho-alpha-D-ribose 1-diphosphate + nicotinamide + H(+) [RHEA:16149]

Sub-pathway: nicotinate D-ribonucleotide from nicotinate
Step 1 of 1: nicotinate phosphoribosyltransferase (EC 6.3.4.21). Genes: NAPRT (A0A672THG8)
  5-phospho-alpha-D-ribose 1-diphosphate + nicotinate + ATP + H2O = nicotinate beta-D-ribonucleotide + ADP + phosphate + diphosphate [RHEA:36163]

Sub-pathway: deamido-NAD(+) from nicotinate D-ribonucleotide
Step 1 of 1: nicotinate-nucleotide adenylyltransferase (EC 2.7.7.18); nicotinamide-nucleotide adenylyltransferase (EC 2.7.7.1). Genes: NMNAT3 (A0A672U102), NMNAT1 (A0A672UFF4), NMNAT2 (A0A672UT10)
  nicotinate beta-D-ribonucleotide + ATP + H(+) = deamido-NAD(+) + diphosphate [RHEA:22860]
  beta-nicotinamide D-ribonucleotide + ATP + H(+) = diphosphate + NAD(+) [RHEA:21360]

Sub-pathway: NAD(+) from deamido-NAD(+) (L-Gln route)
Step 1 of 1: NAD(+) synthase (glutamine-hydrolyzing) (EC 6.3.5.1). Genes: NADSYN1 (A0A672USK4)
  deamido-NAD(+) + L-glutamine + ATP + H2O = L-glutamate + AMP + diphosphate + NAD(+) + H(+) [RHEA:24384]

Sub-pathway: quinolinate from L-kynurenine
Step 1 of 3: kynurenine 3-monooxygenase (EC 1.14.13.9). Genes: KMO (A0A672VFP3)
  L-kynurenine + NADPH + O2 + H(+) = 3-hydroxy-L-kynurenine + NADP(+) + H2O [RHEA:20545]
Step 2 of 3: kynureninase (EC 3.7.1.3). Genes: KYNU (A0A672V3H7)
  L-kynurenine + H2O = anthranilate + L-alanine + H(+) [RHEA:16813]
  3-hydroxy-L-kynurenine + H2O = 3-hydroxyanthranilate + L-alanine + H(+) [RHEA:25143]

Pathway: NAD(+) biosynthesis (cofactor biosynthesis) in Strigops habroptila.
